Folate biosynthesis in Xanthomonas campestris pv. campestris ATCC 33913

Genome GCF_000007145.1 (Gammaproteobacteria); 8 of 9 orthologous groups present.

- FolE, GTP cyclohydrolase I (COG0302; EC 3.5.4.16): XCC_RS21605 (WP_016945065.1, 200 aa)
- FolE2, GTP cyclohydrolase II (COG1469; EC 3.5.4.16): XCC_RS09200 (WP_011036938.1, 311 aa)
- PhoA, Alkaline phosphatase (COG1785; EC 3.1.3.1): XCC_RS13485 (WP_011037727.1, 568 aa)
- FolB, Dihydroneopterin aldolase (COG1539; EC 4.1.2.25): XCC_RS19765 (WP_011038896.1, 117 aa)
- FolK, 7,8-dihydro-6-hydroxymethylpterin-pyrophosphokinase (COG0801; EC 2.7.6.3): XCC_RS09215 (WP_011036940.1, 161 aa), XCC_RS17780 (WP_011038531.1, 168 aa)
- FolP, Dihydropteroate synthase (COG0294; EC 2.5.1.15): XCC_RS08945 (WP_016945234.1, 300 aa)
- FolC, Folylpolyglutamate synthase/Dihydrofolate synthase (COG0285; EC 6.3.2.12;EC 6.3.2.17): XCC_RS04920 (WP_011036164.1, 422 aa)
- FolA, Dihydrofolate reductase (COG0262; EC 1.5.1.3): XCC_RS00365 (WP_011035327.1, 208 aa), XCC_RS04090 (WP_011036024.1, 164 aa)
Not found in this genome: NIF3 (COG0327)
